A KEGG organism pathway
Organism: Vibrio cholerae O1 O395 (Prokaryotes > Bacteria > other Gammaproteobacteria > Vibrio)
Derived from the reference map by orthology, which does not show that the pathway is active here.

[Genes]
nanH (VC0395_A1381): neuraminidase [K23550; EC 3.2.1.18]
lacZ (VC0395_A1917): beta-galactosidase [K01190; EC 3.2.1.23]
chb-2 (VC0395_A1809): beta-N-acetylhexosaminidase [K12373; EC 3.2.1.52]
chb-1 (VC0395_A0142): beta-N-acetylhexosaminidase [K12373; EC 3.2.1.52]

Name of this pathway: Other glycan degradation - Vibrio cholerae O1 O395
KEGG pathway vco00511
Class: Metabolism > Glycan biosynthesis and metabolism
